Organism: Physcomitrium patens
Source: MapMan bin assignment (PLAZA 5.0)

Subgroup 1 (2):
- LOC112279207 (cell division control protein 2 homolog A)
- LOC112280217 (cell division control protein 2 homolog)

Subgroup 2 (5):
- LOC112291066 (cyclin-dependent kinase B1-1)
- LOC112278283 (cyclin-dependent kinase B1-1)
- LOC112293788 (cyclin-dependent kinase B1-1)
- LOC112280581 (cyclin-dependent kinase B1-1)
- LOC112288882 (cyclin-dependent kinase B1-1)

Subgroup 3 (3):
LOC112274494 LOC112275127 LOC112295333

Subgroup 4 (3):
LOC112290062, LOC112290977, LOC112294932

Subgroup 5 (2):
LOC112272823, LOC112274834

Subgroup 6 (2):
LOC112288422, LOC112276656

Subgroup 7 (3):
- LOC112286690 (putative serine/threonine-protein kinase At1g54610)
- LOC112286659 (putative serine/threonine-protein kinase At1g54610)
- Pp3c15_22150

MapMan bin: Protein modification > phosphorylation > CMGC protein kinase superfamily > CDK protein kinase families
Identifier: 18.4.3.1
Parent bin: Protein modification > phosphorylation > CMGC protein kinase superfamily
Child terms with annotated genes: Protein modification > phosphorylation > CMGC protein kinase superfamily > CDK protein kinase families > protein kinase (CDKA) (2); Protein modification > phosphorylation > CMGC protein kinase superfamily > CDK protein kinase families > protein kinase (CDKB) (5); Protein modification > phosphorylation > CMGC protein kinase superfamily > CDK protein kinase families > protein kinase (CDKC) (3); Protein modification > phosphorylation > CMGC protein kinase superfamily > CDK protein kinase families > protein kinase (CDKD/CDK7) (3); Protein modification > phosphorylation > CMGC protein kinase superfamily > CDK protein kinase families > protein kinase (CDKE/CDK8) (2); Protein modification > phosphorylation > CMGC protein kinase superfamily > CDK protein kinase families > protein kinase (CDKG) (2); Protein modification > phosphorylation > CMGC protein kinase superfamily > CDK protein kinase families > protein kinase (CDK9) (3)
